Protein translocation > endoplasmic reticulum > co-translational insertion system > Sec61 subcomplex > subunit gamma
Lupinus albus, MapMan bin assignment (PLAZA 5.0)

Identifier: 23.3.1.3.3
Parent bin: Protein translocation > endoplasmic reticulum > co-translational insertion system > Sec61 subcomplex

Genes assigned to this bin (3):
- Lalb_Chr04g0250261
- Lalb_Chr10g0105451
- Lalb_Chr17g0347081
